72557.38 (emmamglass/ProbioticsAndWomensHealth): Glyoxylate and dicarboxylate metabolism
Organism: Achromobacter ruhlandii
16 reactions and 54 genes.
The model file names no subsystems; reactions are grouped by the subsystem or pathway that their identifiers have in BiGG, VMH, KEGG or MetaCyc, so a group may be only a fragment of its pathway.
Gene identifiers with a prefix, such as mpt:Mpe_A3533, appear to be sequence matches in KEGG and can belong to other species.

- Hydroxypyruvate <-> Tartronate semialdehyde in the cytosol. Hydroxypyruvate Aldose-Ketose-Isomerase (EC 5.3.1.22), encoded by mpt:Mpe_A3533.
- (R)-3-Hydroxybutanoyl-CoA + NADP <-> NADPH + H+ + Acetoacetyl-CoA in the cytosol. (R)-3-Hydroxybutanoyl-CoA:NADP+ oxidoreductase (EC 1.1.1.36), encoded by axo:NH44784_004141 or adt:APT56_06170 or adt:APT56_24945.
- 2 H2O2 -> 2 H2O + O2 in the cytosol. CAT (EC 1.11.1.21, 1.11.1.6), encoded by adt:APT56_13765 or adt:APT56_00265 or mbak:MSBR3_1725 or rsa:RSal33209_0845.
- 4-Hydroxy-2-oxoglutarate <-> Pyruvate + Glyoxalate in the cytosol. 2-Keto-4-Hydroxyglutaric Aldolase (EC 4.1.3.16, 4.1.3.42), encoded by thef:E1B22_09485 or adt:APT56_05045 or tmr:Tmar_1165.
- NADP + Glycolate <-> NADPH + Glyoxalate + H+ in the cytosol. Glyoxylate Reductase (Nadp+) (EC 1.1.1.26, 1.1.1.79), encoded by adt:APT56_04155 or achb:DVB37_24775 or adt:APT56_00425.
- D-threo-Isocitric acid <-> Succinate + Glyoxalate in the cytosol. ICL (EC 4.1.3.1), encoded by axo:NH44784_063551.
- D-Ribulose 1,5-bisphosphate + O2 -> 2 H+ + 3-Phosphoglycerate + 2-Phosphoglycolate in the cytosol. D-Ribulose 1,5-bisphosphate carboxy-lyase (dimerizing) (EC 4.1.1.-, 4.1.1.39), encoded by adt:APT56_19350 or abs:AZOBR_p210197.
- 2-Phosphoglycolate + H2O -> Phosphate + Glycolate in the cytosol. Phosphoglycolate Phosphatase, Glyoxysomal (EC 3.1.3.18), encoded by ssal:SPISAL_01740 or pcl:Pcal_1166 or adt:APT56_26505 or odi:ODI_R4388 or bme:BMEI1446 or adt:APT56_02040 or bme:BMEII0327 or adt:APT56_06735 or rge:RGE_35990.
- O2 + Glycolate -> H2O2 + Glyoxalate in the cytosol. (S)-2-Hydroxy-Acid Oxidase (EC 1.1.3.15), encoded by sba:Sulba_1659 or adt:APT56_08435 or adt:APT56_08445 or adt:APT56_08440.
- Tartrate + NAD <-> Oxaloglycolate + NADH + H+ in the cytosol. tartrate dehydrogenase (EC 1.1.1.93), encoded by adt:APT56_09230 or adt:APT56_21160.
- meso-Tartrate + NAD <-> NADH + H+ + Oxaloglycolate in the cytosol. meso-Tartaric acid:NAD+ oxidoreductase (EC 1.1.1.93), encoded by adt:APT56_09230 or adt:APT56_21160.
- H2O + 10-Formyltetrahydrofolate <-> Formate + H+ + Tetrahydrofolate in the cytosol. Formyltetrahydrofolate Hydrolase (EC 3.5.1.10), encoded by adt:APT56_04925.
- Formate + NAD -> NADH + CO2 in the cytosol. Nad+ Oxidoreductase (EC 1.17.1.9, 1.2.1.2), encoded by pars:DRW48_03690 or adt:APT56_01935 or adt:APT56_22910 or axo:NH44784_033681 or adt:APT56_22925 or adt:APT56_01925 or adt:APT56_01940 or adt:APT56_22905 or meu:ACJ67_12650 or adt:APT56_01930.
- NAD + Glycine + Tetrahydrofolate <-> NADH + CO2 + NH3 + 5-10-Methylenetetrahydrofolate in the cytosol. Aminomethyltransferase (EC 1.4.4.2, 1.8.1.4, 2.1.2.10), encoded by age:AA314_08926 or adt:APT56_15120 or adt:APT56_24765 or axo:NH44784_029271 or adt:APT56_25880 or adt:APT56_11845 or adt:APT56_07250 or adt:APT56_24775 or axo:NH44784_041831.
- Ethylmalonyl-CoA + NADP <-> NADPH + CO2 + Crotonyl-CoA in the cytosol. Ethylmalonyl-Coa:Nadp+ Oxidoreductase (Decarboxylating) (EC 1.3.1.85), encoded by vin:AKJ08_0760.
- (R)-3-Hydroxybutanoyl-CoA <-> H2O + Crotonyl-CoA in the cytosol. (3R)-3-Hydroxybutanoyl-CoA hydro-lyase (EC 4.2.1.55), encoded by acid:CBP33_00370.